Clusters of the STRING functional association network
Organism: Streptomyces nodosus

Structural constituent of ribosome: rplT, rpmI, rpsT, rpmA, rplU, rplY, rplI, rpsR, rpsF, rpmH, rpmG-2, rplL, rpsG, fusA, rplD, rplW, rplV, rpmC, rplN, rpsN, rplF, rplR, rpmJ, rplQ, rplM, rpsI, rpmE, rpmB-2, rpsP, rplS, frr, rpsO, rpmF-2
Mixed, incl. Dioxin degradation, and Epoxide hydrolase-like: AJE40155.1, AJE41193.1, AJE42965.1, AJE42966.1, AJE42967.1, AJE42968.1, AJE42969.1, AJE43836.1, AJE43837.1, AJE44248.1, AJE44249.1
Dioxin degradation, and 3-tRNA processing endoribonuclease activity: AJE42965.1, AJE42966.1, AJE42967.1, AJE42968.1, AJE42969.1
Structural constituent of ribosome: rplT, rpmI, rpsT, rpmA, rplU, rplY, rplI, rpsR, rpsF, rpmH, rpmG-2, rpsG, rplD, rplW, rplV, rpmC, rplN, rpsN, rplF, rplR, rpmJ, rplQ, rpmE, rpmB-2, rpsP, rplS, rpsO, rpmF-2
Mixed, incl. HipA-like kinase, and Tetratricopeptide TPR-4: AJE39613.1, AJE39616.1, AJE39617.1, AJE39618.1, AJE39619.1
Structural constituent of ribosome: rplT, rpmI, rpsT, rpmA, rplU, rplY, rpmH, rpmG-2, rpsG, rplD, rplW, rplV, rpmC, rplN, rpsN, rplF, rpmJ, rplQ, rpmE, rpmB-2, rpsP, rplS, rpsO
Citrate cycle (TCA cycle), and Oxidoreductase activity, acting on the CH-NH2 group of donors, NAD or NADP as acceptor: AJE38874.1, AJE39433.1, sdhA, AJE39435.1, AJE39495.1, AJE39512.1, AJE39779.1, gltD, gltD1, AJE40230.1, AJE40764.1, AJE41042.1, AJE41195.1, AJE41422.1, AJE41950.1, AJE41951.1, AJE42004.1, sucC, sucD, mdh, AJE42142.1, AJE42143.1, AJE42144.1, AJE42145.1, AJE42256.1, aspA, AJE42298.1, AJE42357.1, AJE42512.1, acnA, AJE43432.1, fumC, AJE43793.1, AJE43794.1, AJE43920.1, AJE44259.1, AJE44408.1
Citrate cycle (TCA cycle): AJE39433.1, sdhA, AJE39435.1, AJE39512.1, AJE41195.1, sucC, sucD, mdh, AJE42142.1, AJE42143.1, AJE42144.1, AJE42145.1, aspA, AJE42298.1, AJE43432.1, fumC, AJE44259.1, AJE44408.1
Mixed, incl. Fumarate reductase/succinate dehydrogenase, transmembrane subunit, and CoA-ligase: AJE39433.1, sdhA, AJE39435.1, AJE39512.1, sucC, sucD, AJE42142.1, AJE42143.1, AJE42144.1, AJE42145.1
Succinate dehydrogenase/Fumarate reductase transmembrane subunit, and Fumarate reductase flavoprotein C-term: AJE39433.1, AJE39512.1, AJE42143.1, AJE42144.1, AJE42145.1
CoA-ligase, and Fumarate reductase flavoprotein C-term: sdhA, AJE39435.1, sucC, sucD, AJE42142.1
Mixed, incl. Fumarate hydratase activity, and Citrate synthase active site: AJE41195.1, mdh, aspA, AJE42298.1, AJE43432.1, fumC
Mixed, incl. Glutamate synthase activity, and 7Fe ferredoxin: AJE38874.1, AJE39495.1, gltD, gltD1, AJE40230.1, AJE41042.1, AJE41950.1, AJE41951.1, AJE42004.1, AJE42357.1, AJE42512.1, AJE43920.1
2-oxoglutarate synthase activity, and 7Fe ferredoxin: AJE39495.1, AJE41042.1, AJE41950.1, AJE41951.1, AJE42357.1
Mixed, incl. Oxidoreductase activity, acting on the aldehyde or oxo group of donors, disulfide as acceptor, and Biotin-requiring enzyme: AJE39405.1, AJE40366.1, AJE40367.1, AJE40368.1, AJE40370.1, AJE40531.1, AJE40573.1, AJE40922.1, prs, ppc, AJE41600.1, AJE41601.1, AJE41602.1, AJE41611.1, AJE41612.1, AJE41613.1, AJE42210.1, pckG, AJE42313.1, AJE42314.1, kgd, AJE43276.1, AJE44307.1, AJE44308.1
Oxidoreductase activity, acting on the aldehyde or oxo group of donors, disulfide as acceptor, and e3 binding domain: AJE39405.1, AJE40366.1, AJE40367.1, AJE40368.1, AJE40370.1, AJE40531.1, prs, AJE41600.1, AJE41601.1, AJE41602.1, AJE41611.1, AJE41612.1, AJE41613.1, AJE42210.1, kgd, AJE44307.1, AJE44308.1
Oxidoreductase activity, acting on the aldehyde or oxo group of donors, disulfide as acceptor, and Lipoyl: AJE39405.1, AJE40367.1, prs, AJE41600.1, AJE41601.1, AJE41602.1, AJE41611.1, AJE41612.1, AJE41613.1, AJE42210.1, kgd
2-oxo acid dehydrogenase, lipoyl-binding site, and Dehydrogenase, E1 component: AJE40367.1, AJE41611.1, AJE41612.1, AJE41613.1, AJE42210.1, kgd
Oxidoreductase activity, acting on the aldehyde or oxo group of donors, disulfide as acceptor, and e3 binding domain: AJE40366.1, AJE40368.1, AJE40370.1, AJE44307.1, AJE44308.1
Phosphoenolpyruvate carboxykinase activity, and Pyruvate phosphate dikinase, AMP/ATP-binding: AJE40573.1, ppc, pckG, AJE42313.1, AJE42314.1, AJE43276.1
Glyoxylate cycle, and Microbody: AJE40092.1, AJE40902.1, AJE44002.1, AJE44003.1, AJE44221.1
Mixed, incl. Aldehyde dehydrogenase domain, and Taurine and hypotaurine metabolism: AJE38760.1, AJE38837.1, AJE38858.1, AJE39699.1, AJE39939.1, AJE40384.1, AJE40408.1, proA, proB, AJE40755.1, AJE41106.1, acsA, AJE41794.1, AJE41795.1, proC, AJE42195.1, AJE42196.1, AJE42197.1, ackA, AJE42581.1, AJE42659.1, AJE42660.1, AJE42760.1, AJE42771.1, AJE42778.1, AJE42780.1, AJE43170.1, AJE43201.1, AJE43205.1, AJE43225.1, AJE43476.1, AJE43749.1, AJE43750.1, AJE43771.1, AJE43833.1, AJE43834.1, AJE44309.1
Aldehyde dehydrogenase, cysteine active site, and acetyl-CoA metabolic process: AJE38837.1, AJE38858.1, AJE40755.1, AJE41106.1, acsA, AJE41794.1, AJE42195.1, AJE42196.1, AJE42197.1, ackA, AJE42581.1, AJE42760.1, AJE42771.1, AJE42780.1, AJE43170.1, AJE43225.1, AJE43476.1, AJE43749.1, AJE43750.1
Mixed, incl. acetyl-CoA metabolic process, and 3-hydroxyisobutyrate dehydrogenase-related: AJE38837.1, AJE40755.1, AJE41106.1, acsA, AJE41794.1, ackA, AJE42581.1, AJE42780.1, AJE43170.1, AJE43225.1, AJE43476.1
acetyl-CoA metabolic process: acsA, ackA, AJE42581.1, AJE42780.1, AJE43170.1
3-hydroxyisobutyrate dehydrogenase-related, and Methylmalonate-semialdehyde dehydrogenase: AJE38837.1, AJE40755.1, AJE41106.1, AJE43225.1, AJE43476.1
Mixed, incl. Proline metabolic process, and Ammonia ligase activity: AJE38760.1, AJE39699.1, AJE39939.1, AJE40384.1, AJE40408.1, proA, proB, AJE41795.1, proC, AJE42659.1, AJE42660.1, AJE42778.1, AJE43201.1, AJE43205.1, AJE43771.1, AJE43833.1, AJE43834.1, AJE44309.1
Mixed, incl. Ammonia ligase activity, and Peptide catabolic process: AJE38760.1, AJE39699.1, AJE39939.1, AJE40384.1, AJE40408.1, AJE41795.1, AJE42778.1, AJE43201.1, AJE43205.1, AJE43771.1, AJE44309.1
Gamma-aminobutyric acid metabolic process, and Glutamate catabolic process: AJE38760.1, AJE39939.1, AJE41795.1, AJE42778.1, AJE43205.1
Ammonia ligase activity, and Peptide catabolic process: AJE40384.1, AJE40408.1, AJE43201.1, AJE43771.1, AJE44309.1
Proline metabolic process: proA, proB, proC, AJE42659.1, AJE42660.1
Branched-chain amino acid biosynthetic process, and Threonine synthase-like: amphORF2, AJE40114.1, leuA, AJE40783.1, AJE41261.1, AJE41822.1, ilvD, AJE42238.1, AJE42523.1, AJE42524.1, thrB, AJE42652.1, AJE42653.1, ilvC, leuB, AJE42662.1, AJE42669.1, leuC, leuD, AJE43155.1, AJE44140.1
Branched-chain amino acid biosynthesis, and Valine biosynthetic process: amphORF2, AJE40114.1, leuA, AJE40783.1, ilvD, AJE42652.1, AJE42653.1, ilvC, leuB, AJE42662.1, AJE42669.1, leuC, leuD, AJE43155.1, AJE44140.1
Branched-chain amino acid biosynthesis: leuA, ilvD, AJE42652.1, AJE42653.1, ilvC, leuB, AJE42669.1, leuC, leuD, AJE43155.1
Branched-chain amino acid biosynthesis: leuA, ilvD, AJE42652.1, AJE42653.1, ilvC
Threonine biosynthetic process, and L-threonine ammonia-lyase activity: AJE41261.1, AJE41822.1, AJE42238.1, AJE42523.1, AJE42524.1, thrB
One-carbon metabolic process, and Serine family amino acid metabolic process: folD, purU-2, AJE38821.1, AJE38822.1, AJE38835.1, AJE38905.1, AJE39372.1, gcvP, AJE39713.1, fmt, metK, AJE39890.1, AJE40017.1, AJE40301.1, ahcY, AJE41033.1, AJE41123.1, serC, AJE41520.1, folD-2, glyA, AJE42234.1, glyA-2, AJE42615.1, glyA-3, gcvH, gcvT, AJE42655.1, AJE43144.1, metE, AJE43973.1, AJE44423.1
Hydroxymethyl-, formyl- and related transferase activity, and Tetrahydrofolate interconversion: folD, purU-2, AJE38821.1, AJE38822.1, gcvP, AJE39713.1, fmt, AJE40017.1, AJE41123.1, serC, folD-2, glyA, glyA-2, AJE42615.1, glyA-3, gcvH, gcvT, AJE42655.1, AJE44423.1
Serine family amino acid catabolic process, and Serine biosynthesis: purU-2, AJE38821.1, AJE38822.1, gcvP, AJE40017.1, serC, glyA, glyA-2, AJE42615.1, glyA-3, gcvH, gcvT, AJE42655.1
Serine family amino acid catabolic process: gcvP, glyA, AJE42615.1, glyA-3, gcvH, gcvT
